(S)-allantoin degradation in Pandoraea sputorum

Class: Nitrogen metabolism. Proteins placed by automatic annotation (unreviewed entries).

Sub-pathway: (S)-ureidoglycolate from allantoate (aminidohydrolase route)
Step 1 of 1: allantoicase (EC 3.5.3.4). Genes: alc (SAMEA4530655_01433, A0A0A8BIM2)
  allantoate + H2O = (S)-ureidoglycolate + urea [RHEA:11016]

Not placed at a step:
Member: ureidoglycolate lyase (EC 4.3.2.3). Genes: allA_1 (SAMEA4530655_01432, A0A0A8BIS2)
  (S)-ureidoglycolate = urea + glyoxylate [RHEA:11304]
